A KEGG organism pathway
Organism: Salpingoeca rosetta (Eukaryotes > Protists > other Opisthokonta > Choanoflagellates)
The steps and any description are KEGG's general ones. This genome's genes are matched to them by orthology.

[Reaction sequence 1]
(1) Dolichyl phosphate D-mannose + [Protein]-L-serine => (Man)1 (Ser/Thr)1. Dolichyl phosphate D-mannose + [Protein]-L-serine <=> Dolichyl phosphate + G13027 (R07620, EC 2.4.1.109). Catalysed by dolichyl-phosphate-mannose-protein mannosyltransferase: PTSG_02529, PTSG_11609.
(2) (Man)1 (Ser/Thr)1 => (GlcNAc)1 (Man)1 (Ser/Thr)1. UDP-N-acetyl-D-glucosamine + G13027 <=> UDP + G13087 (R11407, EC 2.4.1.312). Catalysed by protein O-mannose beta-1,4-N-acetylglucosaminyltransferase: PTSG_12894.
(3) (GlcNAc)1 (Man)1 (Ser/Thr)1 => O-mannose core M3. G13087 + UDP-N-acetyl-D-galactosamine <=> O-mannose core M3 + UDP (R12292, EC 2.4.1.313). Catalysed by beta-1,3-N-acetylgalactosaminyltransferase 2: PTSG_06143.
(4) O-mannose core M3 => Phospho-core M3. O-mannose core M3 + ATP <=> Phospho-core M3 + ADP (R12293, EC 2.7.1.183). Catalysed by glycoprotein-mannosyl O6-kinase: PTSG_04862.
(5) New starting compound: CTP + D-Ribitol 5-phosphate => CDP-ribitol. CTP + D-Ribitol 5-phosphate <=> Diphosphate + CDP-ribitol (R02921, EC 2.7.7.40). Catalysed by D-ribitol-5-phosphate cytidylyltransferase: PTSG_07710.
(6) CDP-ribitol + Phospho-core M3 => (GalNAc)1 (GlcNAc)1 (Man)1 (Rib-ol)1 (P)2 (Ser/Thr)1. Phospho-core M3 + CDP-ribitol <=> G13093 + CMP (R12294, EC 2.7.8.-). Catalysed by fukutin: PTSG_09304.
(7) (GalNAc)1 (GlcNAc)1 (Man)1 (Rib-ol)1 (P)2 (Ser/Thr)1 => (GalNAc)1 (GlcNAc)1 (Man)1 (Rib-ol)2 (P)3 (Ser/Thr)1. G13093 + CDP-ribitol <=> G13094 + CMP (R12295, EC 2.7.8.-). Catalysed by fukutin-related protein: PTSG_06808.
(8) (GalNAc)1 (GlcNAc)1 (Man)1 (Rib-ol)2 (P)3 (Ser/Thr)1 => (GalNAc)1 (GlcNAc)1 (Man)1 (Rib-ol)2 (Xyl)1 (P)3 (Ser/Thr)1. UDP-D-xylose + G13094 <=> UDP + G13095 (R12244, EC 2.4.2.61). Catalysed by alpha-dystroglycan beta1,4-xylosyltransferase: PTSG_08361.
(9) (GalNAc)1 (GlcNAc)1 (Man)1 (Rib-ol)2 (Xyl)1 (P)3 (Ser/Thr)1 => (GalNAc)1 (GlcA)1 (GlcNAc)1 (Man)1 (Rib-ol)2 (Xyl)1 (P)3 (Ser/Thr)1. G13095 + UDP-D-glucuronate <=> G13096 + UDP (R12296, EC 2.4.1.-). Catalysed by beta-1,4-glucuronyltransferase 1: PTSG_07914.
(10) (GalNAc)1 (GlcA)1 (GlcNAc)1 (Man)1 (Rib-ol)2 (Xyl)1 (P)3 (Ser/Thr)1 => (GalNAc)1 (GlcA)1 (GlcNAc)1 (Man)1 (Rib-ol)2 (Xyl)2 (P)3 (Ser/Thr)1. G13096 + UDP-D-xylose <=> G13097 + UDP (R12297, EC 2.4.2.-). Catalysed by glycosyltransferase-like protein LARGE: PTSG_06127.
(11) (GalNAc)1 (GlcA)1 (GlcNAc)1 (Man)1 (Rib-ol)2 (Xyl)2 (P)3 (Ser/Thr)1 => (GalNAc)1 (GlcA)2 (GlcNAc)1 (Man)1 (Rib-ol)2 (Xyl)2 (P)3 (Ser/Thr)1. G13097 + UDP-D-glucuronate <=> G13098 + UDP (R12298, EC 2.4.1.-). Catalysed by glycosyltransferase-like protein LARGE: PTSG_06127.

[Further reactions]
* (Man)1 (Ser/Thr)1 => (GlcNAc)1 (Man)1 (Ser/Thr)1. UDP-N-acetyl-D-glucosamine + G13027 <=> UDP + G13026 (R07619, EC 2.4.1.-). Catalysed by beta-1,2-N-acetylglucosaminyltransferase: PTSG_07911.

[Compounds on the reference map, across all species]
CTP; CDP-ribitol; D-Ribitol 5-phosphate; [Protein]-L-serine; Dolichyl phosphate D-mannose; (GlcNAc)1 (Man)1 (Ser/Thr)1; (Man)1 (Ser/Thr)1; (GlcNAc)2 (Man)1 (Ser/Thr)1; (Gal)1 (GlcA)1 (GlcNAc)1 (Man)1 (Ser/Thr)1; (Gal)2 (GlcA)1 (GlcNAc)2 (Man)1 (Ser/Thr)1; O-Mannose core M1; (Gal)1 (GlcNAc)1 (Man)1 (Neu5Ac)1 (Ser/Thr)1; O-Mannose core M2; (GlcNAc)1 (Man)1 (Ser/Thr)1; (Gal)1 (GlcA)1 (GlcNAc)1 (Man)1 (S)1 (Ser/Thr)1; (Gal)2 (GlcA)1 (GlcNAc)2 (Man)1 (S)1 (Ser/Thr)1; (Gal)2 (GlcNAc)2 (Man)1 (Neu5Ac)2 (Ser/Thr)1; O-mannose core M3; Phospho-core M3; (GalNAc)1 (GlcNAc)1 (Man)1 (Rib-ol)1 (P)2 (Ser/Thr)1; (GalNAc)1 (GlcNAc)1 (Man)1 (Rib-ol)2 (P)3 (Ser/Thr)1; (GalNAc)1 (GlcNAc)1 (Man)1 (Rib-ol)2 (Xyl)1 (P)3 (Ser/Thr)1; (GalNAc)1 (GlcA)1 (GlcNAc)1 (Man)1 (Rib-ol)2 (Xyl)1 (P)3 (Ser/Thr)1; (GalNAc)1 (GlcA)1 (GlcNAc)1 (Man)1 (Rib-ol)2 (Xyl)2 (P)3 (Ser/Thr)1; (GalNAc)1 (GlcA)2 (GlcNAc)1 (Man)1 (Rib-ol)2 (Xyl)2 (P)3 (Ser/Thr)1; (GalNAc)1 (GlcA)2 (GlcNAc)1 (Man)1 (Rib-ol)2 (Xyl)2 (*)1 (P)3 (Ser/Thr)1; (Gal)1 (GlcNAc)1 (LFuc)1 (Man)1 (Ser/Thr)1

This pathway is Mannose type O-glycan biosynthesis - Salpingoeca rosetta.
KEGG pathway sre00515
Class: Metabolism > Glycan biosynthesis and metabolism

Biosynthesis of mammalian O-mannosyl glycans is initiated by the transfer of mannose from mannose-P-Dol to serine or threonine residue, followed by extensions with N-acetylglucosamine (GlcNAc) and galactose (Gal) to generate core M1, M2 and M3 glycans. Core M1 and M2 glycans can then be further attached by fucose residues, sialic acid terminals and sulfatded glucuroinc acid terminals. Core M3 glycan is involved in the synthesis of alpha-dystroglycan, a heavily glycosylated protein found in muscle and brain tissues. Core M3 glycan contains a tandem repeat of ribitol 5-phosphate (Rbo5P) and -alpha3-GlcA-beta3-Xyl- repeating structures. Defects of genes encoding core glycans and modified core M3 glycans are associated with various congenital diseases, such as muscular dystrophies caused by reduced O-mannosylation of alpha-dystroglycan in skeletal muscles.

[Modules complete in this genome]
* O-glycan biosynthesis, mannose type (core M3) (M00872)

[Related pathways]
* N-Glycan biosynthesis
